A KEGG organism pathway
Organism: Limosilactobacillus frumenti (Prokaryotes > Bacteria > Bacilli > Limosilactobacillus)
Genes are placed on KEGG's reference pathway by orthology. The organism may not use every step.

## Genes
- LF145_05490: 5-formyltetrahydrofolate cyclo-ligase [K01934; EC 6.3.3.2]
- LF145_03925: dihydrofolate reductase [K00287; EC 1.5.1.3]
- LF145_03920: thymidylate synthase [K00560; EC 2.1.1.45]

This pathway is Folate transport and metabolism - Limosilactobacillus frumenti.
KEGG pathway lfn04981
Class: Organismal Systems > Digestive system
